Gut microbiome atlas model msp_0420: Xylene degradation
Organism: unclassified Ruminococcus (metagenomic species pangenome msp_0420)
3 reactions.
The model file names no subsystems; reactions are grouped by the subsystem or pathway that their identifiers have in BiGG, VMH, KEGG or MetaCyc, so a group may be only a fragment of its pathway.

1. 4-Methylbenzyl alcohol:NAD+ oxidoreductase, EC 1.1.1.90
   NAD + 4-Tolylcarbinol <=> NADH + H+ + p-Tolualdehyde  (cytosol)

2. Benzyl alcohol dehydrogenase, EC 1.1.1.90
   NAD + 3-methylbenzylalcohol <=> NADH + H+ + m-Tolualdehyde  (cytosol)

3. rxn03650, EC 1.1.1.90
   NAD + 2-Methylbenzyl alcohol <=> NADH + H+ + o-Tolualdehyde  (cytosol)